A KEGG organism pathway
Organism: Rickettsia tillamookensis (Prokaryotes > Bacteria > Alphaproteobacteria > Rickettsia)
The steps and any description are KEGG's general ones. This genome's genes are matched to them by orthology.

## Reactions
* Stearoyl-CoA => Oleoyl-CoA. Stearoyl-CoA + 2 Ferrocytochrome b5 + Oxygen + 2 H+ <=> Oleoyl-CoA + 2 Ferricytochrome b5 + 2 H2O (R02222, EC 1.14.19.1). Catalysed by stearoyl-CoA desaturase (Delta-9 desaturase): H6P87_00057.
* Palmitoyl-CoA => Palmitoleoyl-CoA. Palmitoyl-CoA + 2 Ferrocytochrome b5 + Oxygen + 2 H+ <=> Palmitoleoyl-CoA + 2 Ferricytochrome b5 + 2 H2O (R12173, EC 1.14.19.1). Catalysed by stearoyl-CoA desaturase (Delta-9 desaturase): H6P87_00057.

This pathway is Biosynthesis of unsaturated fatty acids - Rickettsia tillamookensis.
KEGG pathway rtl01040
Class: Metabolism > Lipid metabolism
